A KEGG organism pathway
Organism: Gasterosteus aculeatus (three-spined stickleback) (Eukaryotes > Animals > Fishes > other Teleostei)
The steps and any description are KEGG's general ones. This genome's genes are matched to them by orthology.

Genes:
si:dkey-37o8.1 (120811830): elongation factor 1-alpha [K03231]
120824718: elongation factor 1-alpha 1 [K03231]
120826961: elongation factor 1-alpha isoform X1 [K03231]
120826962: elongation factor 1-alpha [K03231]
120826963: elongation factor 1-alpha-like [K03231]
senp2 (120832773): sentrin-specific protease 2 isoform X1 [K03345; EC 3.4.22.68]
nmd3 (120826307): 60S ribosomal export protein NMD3 [K07562]
ran (120817455): GTP-binding nuclear protein Ran [K07936]
120816279: nucleoprotein TPR [K09291]
tprb (120823831): nucleoprotein TPR [K09291]
ube2ib (120819048): ubiquitin-conjugating enzyme E2 I [K10577]
120828229: ubiquitin-conjugating enzyme E2 I [K10577]
sumo2a (120824983): small ubiquitin like modifier 2a [K12160]
sumo1 (120825494): small ubiquitin-related modifier 1 [K12160]
120827985: small ubiquitin-related modifier 2-like [K12160]
sumo3a (120832996): small ubiquitin-related modifier 3-like [K12160]
sumo3b (120833977): small ubiquitin-related modifier 3 [K12160]
ranbp2 (120833713): E3 SUMO-protein ligase RanBP2 [K12172; EC 2.3.2.-]
acin1a (120816301): apoptotic chromatin condensation inducer in the nucleus [K12875]
acin1b (120822554): apoptotic chromatin condensation inducer in the nucleus [K12875]
rbm8a (120810916): RNA-binding protein 8A [K12876]
magoh (120823526): protein mago nashi [K12877]
thoc1 (120816071): THO complex subunit 1 [K12878]
thoc2 (120821709): THO complex subunit 2 [K12879]
thoc3 (120818182): THO complex subunit 3 [K12880]
120825699: THO complex subunit 4 [K12881]
alyref (120828357): THO complex subunit 4 [K12881]
120817651: nuclear cap-binding protein subunit 1 [K12882]
ncbp2 (120824325): nuclear cap-binding protein subunit 2 [K12883]
eif4a3 (120824618): eukaryotic initiation factor 4A-III [K13025; EC 5.6.2.7]
pnn (120832703): pinin [K13114]
snupn (120809234): snurportin-1 [K13151]
120812855: snurportin-1 [K13151]
srrm1 (120832458): serine/arginine repetitive matrix protein 1 [K13171]
thoc5 (120830129): THO complex subunit 5 [K13174]
thoc6 (120828063): THO complex subunit 6 [K13175]
thoc7 (120834731): THO complex subunit 7 [K13176]
sec13 (120835232): protein transport protein SEC13 [K14004]
nxf1a (120816933): nuclear RNA export factor 1 isoform X1 [K14284]
nxt2 (120818486): NTF2-related export protein 2 [K14285]
xpot (120817204): exportin-T [K14288]
120820220: exportin-5 [K14289]
xpo1b (120820987): exportin-1 isoform X1 [K14290]
xpo1a (120825832): exportin-1 [K14290]
phax (120817050): phosphorylated adapter RNA export protein [K14291]
kpnb1 (120828040): LOW QUALITY PROTEIN: importin subunit beta-1 [K14293]
pym1 (120829261): partner of Y14 and mago [K14294]
nup50 (120817796): nuclear pore complex protein Nup50 [K14295]
nup153 (120826396): nuclear pore complex protein Nup153 [K14296]
nup98 (120822447): nuclear pore complex protein Nup98-Nup96 [K14297]
rae1 (120834802): mRNA export factor [K14298]
seh1l (120810042): nucleoporin SEH1 [K14299]
nup133 (120825264): nuclear pore complex protein Nup133 [K14300]
nup107 (120816875): nuclear pore complex protein Nup107 [K14301]
nup37 (120817953): nuclear pore complex protein Nup37 [K14302]
nup160 (120808740): nuclear pore complex protein Nup160 [K14303]
nup85 (120827976): nuclear pore complex protein Nup85 [K14304]
nup43 (120807855): nuclear pore complex protein Nup43 [K14305]
nup62l (120834405): nuclear pore complex protein Nup62 [K14306]
nup58 (120811552): nucleoporin p58/p45 [K14307]
nup54 (120831487): nuclear pore complex protein Nup54 [K14308]
nup188 (120832317): nuclear pore complex protein Nup188 [K14311]
nup155 (120831913): nuclear pore complex protein Nup155 [K14312]
nup35 (120834023): nuclear pore complex protein Nup53 [K14313]
nup210 (120829522): nuclear pore complex protein Nup210 [K14314]
ndc1 (120816458): nucleoporin NDC1 [K14315]
pom121 (120823159): nuclear pore complex protein Nup121 [K14316]
nup214 (120831926): nuclear pore complex protein Nup214 [K14317]
nup88 (120821386): nuclear pore complex protein Nup88 [K14318]
rangap1b (120819867): Ran GTPase-activating protein 1 [K14319]
rangap1a (120827903): Ran GTPase-activating protein 1 [K14319]
aaas (120828916): aladin [K14320]
nup42 (120826355): nucleoporin-like protein 2 [K14321]
casc3 (120827819): protein CASC3 [K14323]
sap18 (120817329): histone deacetylase complex subunit SAP18 [K14324]
120827642: RNA-binding protein with serine-rich domain 1-like [K14325]
120814111: regulator of nonsense transcripts 1-like isoform X1 [K14326; EC 5.6.2.5, 5.6.2.3]
upf1 (120823658): regulator of nonsense transcripts 1 isoform X1 [K14326; EC 5.6.2.5, 5.6.2.3]
upf2 (120817746): regulator of nonsense transcripts 2 [K14327]
upf3b (120817285): regulator of nonsense transcripts 3 [K14328]
upf3a (120833732): regulator of nonsense transcripts 3 [K14328]
kpna6 (120826295): importin subunit alpha-6/7 [K15042]
tnpo3 (120817158): transportin-3 [K15436]
cse1l (120834934): exportin-2 (importin alpha re-exporter) [K18423]
xpo7 (120831881): exportin-7 [K18460]
zgc:193690 (120828812): ATP-dependent RNA helicase DDX19A [K18655; EC 5.6.2.7]
120835140: ATP-dependent RNA helicase DDX19A [K18655; EC 5.6.2.7]
gle1 (120830188): nucleoporin GLE1 [K18723]
120824756: transportin-2 isoform X1 [K18727]
tnpo1 (120831566): transportin-1 isoform X1 [K18752]
ipo8 (120817265): importin-8 [K18755]
ipo4 (120812070): importin-4 [K20221]
kpnb3 (120815755): importin-5 [K20222]
ipo7 (120809929): LOW QUALITY PROTEIN: importin-7 [K20223]
ipo9 (120835148): importin-9 [K20224]
tmem33 (120817613): transmembrane protein 33 [K20724]
kpna4 (120825042): importin subunit alpha-4/3 [K23583]
kpna3 (120833768): importin subunit alpha-4/3 [K23583]
kpna1 (120811498): importin subunit alpha-5 [K23940]
ahctf1 (120833641): protein ELYS [K25129]
ipo11 (120830769): importin-11 [K25201]
xpo4 (120834051): exportin-4 [K25203]
xpo6 (120827511): exportin-6 [K25204]

The pathway described above: Nucleocytoplasmic transport - Gasterosteus aculeatus (three-spined stickleback)
KEGG pathway gat03013
Class: Genetic Information Processing > Translation
